Organism: Brassica oleracea var. capitata
Source: Boleracea_capitataCyc enzyme list, placed on PMN pathways by enzyme name (computationally predicted pathway/genome database)

Steps:
1. L-cysteine + hydrogen cyanide => hydrogen sulfide + 3-cyano-L-alanine + H+ (EC 4.4.1.9)
   enzyme: beta-cyanoalanine synthase, encoded by Bol045654

Genes (1): Bol045654

The pathway described above is: cyanide degradation

Identifier: P401-PWY
Pathway class: Degradation/Utilization/Assimilation - Other
Linked pathways: 3-cyano-L-alanine -> cyanide detoxification I; hydrogen cyanide -> ethylene biosynthesis I (plants)
Evidence in the reference record: experimental
References: PMID 10889265, 16593463, 5784950

Summary (from the reference record of this pathway):
General background: Cyanide is a byproduct of the biosynthesis of the plant hormone ethylene. The oxidation of the immediate precursor of ethylene, i.e. 1-aminocyclopropane-1-carboxylic acid produces cyanide which is converted to β-cyanoalanine [PMID 16593463] which is channeled towards asparagine biosynthesis (see cyanide detoxification I). β-cyanoalanine has also been found to be an effective defense molecule against a variety of predators [PMID 5784950]. About the pathway: Because of the catalytic activity of β-cyanoalanine synthase cyanide does not accumulate in plants but is metabolized and directed towards the formation of L-asparagine. The enzyme catalyzing the formation of the non-protein amino acid beta-cyanoalanine from cysteine and cyanide, i.e. β-cyanoalanine synthase has been partially purified and characterized in spinach and <Arabidopsis thaliana [PMID 10889265].
